Organism: Jejuibacter calystegiae. Proteins placed by automatic annotation (unreviewed entries).

Other members. Genes: efp (FEM41_07755, A0A4P8YIW3)

Pathway: polypeptide chain elongation (protein biosynthesis) in Jejuibacter calystegiae.
